A KEGG organism pathway
Organism: Streptomyces luteireticuli (Prokaryotes > Bacteria > Actinomycetota > Streptomyces)
Derived from the reference map by orthology, which does not show that the pathway is active here.

Genes:
* AB8735_02225: glycosyltransferase family 9 protein [K02843; EC 2.4.99.24]

This pathway is Lipopolysaccharide biosynthesis - Streptomyces luteireticuli.
KEGG pathway slua00540
Class: Metabolism > Glycan biosynthesis and metabolism

Lipopolysaccharide (LPS) is the major component of the outer membrane of Gram-negative bacteria consisting of three domains: a hydrophobic anchor called lipid A, a non-repeating core oligosaccharide (OS) and a repetitive glycan polymer called O-antigen or O-polysaccharide (O-PS). The enzymes for the biosynthesis of lipid A are well conserved among Gram-negative bacterial species. The core OS connecting lipid A with O-antigen is divided into inner and outer parts. Five core types, K-12 and R1-R4, are identified in Escherichia coli, with the common inner part composed of Kdo (ketodeoxyoctulosonic acid) and Hep (heptose) residues and the outer part made of various sugar residues. O-antigen is the most variable part used for serotyping of pathogenic Escherichia coli, where about 170 types are known. All three domains are involved in toxicity, pathogenicity, antimicrobial resistance and other activities.
